# Styrene degradation - Burkholderia cenocepacia H111
KEGG pathway bceo00643
Organism: Burkholderia cenocepacia H111 (Prokaryotes > Bacteria > Betaproteobacteria > Burkholderia)
Genes are placed on KEGG's reference pathway by orthology. The organism may not use every step.
Class: Metabolism > Xenobiotics biodegradation and metabolism

Reactions:
* Homogentisate => 4-Maleylacetoacetate. Homogentisate + Oxygen <=> 4-Maleylacetoacetate (R02519, EC 1.13.11.5). Catalysed by homogentisate 1,2-dioxygenase: hmgA (I35_0673).
* 4-Maleylacetoacetate <=> 4-Fumarylacetoacetate (R03181, EC 5.2.1.2). Catalysed by maleylacetoacetate isomerase: I35_2877, mhbI (I35_5122).
* 4-Fumarylacetoacetate => Fumarate + Acetoacetate. Acetoacetate + Fumarate <=> 4-Fumarylacetoacetate + H2O (R01364, EC 3.7.1.2). Catalysed by fumarylacetoacetase: I35_0674; fumarylacetoacetate (FAA) hydrolase: I35_2978.
* Acrylic acid => Propenoyl-CoA. Acetyl-CoA + Acrylic acid <=> Acetate + Propenoyl-CoA (R05509, EC 2.8.3.12). Catalysed by glutaconate CoA-transferase, subunit B: I35_5496.
* Acrylamide => Acrylic acid. Acrylic acid + Ammonia <=> Acrylamide + H2O (R05551, EC 3.5.1.4). Catalysed by amidase: I35_5707, I35_5399, I35_0155, amiE (I35_5164), I35_4430, I35_4537.
* Phenylacetaldehyde => Phenylacetic acid. Phenylacetaldehyde + NAD+ + H2O <=> Phenylacetic acid + NADH + H+ (R02536, EC 1.2.1.39). Catalysed by phenylacetaldehyde dehydrogenase: feaB (I35_5810), I35_6189.
* 2-Phenylacetamide => Phenylacetic acid. 2-Phenylacetamide + H2O <=> Phenylacetic acid + Ammonia (R02540, EC 3.5.1.4). Catalysed by amidase: I35_5707, I35_5399, I35_0155, amiE, I35_4430, I35_4537.
* Phenylacetonitrile => Phenylacetic acid. Phenylacetonitrile + 2 H2O <=> Phenylacetic acid + Ammonia (R07855, EC 3.5.5.1). Catalysed by nitrilase: I35_0552.
